Peptidoglycan biosynthesis in Friedmanniella luteola

Class: Cell wall biogenesis. Proteins placed by automatic annotation (unreviewed entries).

Member: D-alanine--D-alanine ligase (EC 6.3.2.4). Genes: ddl (SAMN04488543_1485, A0A1H1R8C2), ddl (SAMN04488543_4345, A0A1H2AAK2)
  2 D-alanine + ATP = D-alanyl-D-alanine + ADP + phosphate + H(+) [RHEA:11224]
Member: UDP-N-acetylmuramate dehydrogenase (EC 1.3.1.98). Genes: murB (SAMN04488543_3578, A0A1H1Z526)
  UDP-N-acetyl-alpha-D-muramate + NADP(+) = UDP-N-acetyl-3-O-(1-carboxyvinyl)-alpha-D-glucosamine + NADPH + H(+) [RHEA:12248]
Member: glutamate racemase (EC 5.1.1.3). Genes: murI (SAMN04488543_3237, A0A1H1YA58)
  L-glutamate = D-glutamate [RHEA:12813]
Member: UDP-N-acetylmuramoyl-L-alanine--D-glutamate ligase (EC 6.3.2.9). Genes: murD (SAMN04488543_1047, A0A1H1PE45)
  UDP-N-acetyl-alpha-D-muramoyl-L-alanine + D-glutamate + ATP = UDP-N-acetyl-alpha-D-muramoyl-L-alanyl-D-glutamate + ADP + phosphate + H(+) [RHEA:16429]
Member: UDP-N-acetylmuramate--L-alanine ligase (EC 6.3.2.8). Genes: murC (SAMN04488543_1050, A0A1H1PDE7)
  UDP-N-acetyl-alpha-D-muramate + L-alanine + ATP = UDP-N-acetyl-alpha-D-muramoyl-L-alanine + ADP + phosphate + H(+) [RHEA:23372]
Member: UDP-N-acetylmuramoyl-L-alanyl-D-glutamate--2,6-diaminopimelate ligase (EC 6.3.2.13). Genes: murE (SAMN04488543_1044, A0A1H1PC84)
  UDP-N-acetyl-alpha-D-muramoyl-L-alanyl-D-glutamate + meso-2,6-diaminopimelate + ATP = UDP-N-acetyl-alpha-D-muramoyl-L-alanyl-gamma-D-glutamyl-meso-2,6-diaminopimelate + ADP + phosphate + H(+) [RHEA:23676]
Member: UDP-N-acetylmuramoyl-tripeptide--D-alanyl-D-alanine ligase (EC 6.3.2.10). Genes: murF (SAMN04488543_1045, A0A1H1PBU0)
  D-alanyl-D-alanine + UDP-N-acetyl-alpha-D-muramoyl-L-alanyl-gamma-D-glutamyl-meso-2,6-diaminopimelate + ATP = UDP-N-acetyl-alpha-D-muramoyl-L-alanyl-gamma-D-glutamyl-meso-2,6-diaminopimeloyl-D-alanyl-D-alanine + ADP + phosphate + H(+) [RHEA:28374]
Member: phospho-N-acetylmuramoyl-pentapeptide-transferase (EC 2.7.8.13). Genes: mraY (SAMN04488543_1046, A0A1H1PC60)
  UDP-N-acetyl-alpha-D-muramoyl-L-alanyl-gamma-D-glutamyl-meso-2,6-diaminopimeloyl-D-alanyl-D-alanine + di-trans,octa-cis-undecaprenyl phosphate = di-trans,octa-cis-undecaprenyl diphospho-N-acetyl-alpha-D-muramoyl-L-alanyl-D-glutamyl-meso-2,6-diaminopimeloyl-D-alanyl-D-alanine + UMP [RHEA:28386]
Member: undecaprenyldiphospho-muramoylpentapeptide beta-N-acetylglucosaminyltransferase (EC 2.4.1.227). Genes: murG (SAMN04488543_1049, A0A1H1PD73)
  di-trans,octa-cis-undecaprenyl diphospho-N-acetyl-alpha-D-muramoyl-L-alanyl-D-glutamyl-meso-2,6-diaminopimeloyl-D-alanyl-D-alanine + UDP-N-acetyl-alpha-D-glucosamine = di-trans,octa-cis-undecaprenyl diphospho-[N-acetyl-alpha-D-glucosaminyl-(1->4)]-N-acetyl-alpha-D-muramoyl-L-alanyl-D-glutamyl-meso-2,6-diaminopimeloyl-D-alanyl-D-alanine + UDP + H(+) [RHEA:31227]
Member: lipid II isoglutaminyl synthase (glutamine-hydrolyzing) (EC 6.3.5.13); glutaminase (EC 3.5.1.2). Genes: gatD (SAMN04488543_3212, A0A1H1Y7S2)
  beta-D-GlcNAc-(1->4)-Mur2Ac(oyl-L-Ala-gamma-D-Glu-L-Lys-D-Ala-D-Ala)-di-trans,octa-cis-undecaprenyl diphosphate + L-glutamine + ATP + H2O = beta-D-GlcNAc-(1->4)-Mur2Ac(oyl-L-Ala-D-isoglutaminyl-L-Lys-D-Ala-D-Ala)-di-trans,octa-cis-undecaprenyl diphosphate + L-glutamate + ADP + phosphate + H(+) [RHEA:57928]
  L-glutamine + H2O = L-glutamate + NH4(+) [RHEA:15889]
Member: lipid II isoglutaminyl synthase (glutamine-hydrolyzing) (EC 6.3.5.13). Genes: murT (SAMN04488543_3211, A0A1H1Y7D2)
  beta-D-GlcNAc-(1->4)-Mur2Ac(oyl-L-Ala-gamma-D-Glu-L-Lys-D-Ala-D-Ala)-di-trans,octa-cis-undecaprenyl diphosphate + L-glutamine + ATP + H2O = beta-D-GlcNAc-(1->4)-Mur2Ac(oyl-L-Ala-D-isoglutaminyl-L-Lys-D-Ala-D-Ala)-di-trans,octa-cis-undecaprenyl diphosphate + L-glutamate + ADP + phosphate + H(+) [RHEA:57928]
  beta-D-GlcNAc-(1->4)-Mur2Ac(oyl-L-Ala-gamma-D-O-P-Glu-L-Lys-D-Ala-D-Ala)-di-trans,octa-cis-undecaprenyl diphosphate + NH4(+) = beta-D-GlcNAc-(1->4)-Mur2Ac(oyl-L-Ala-D-isoglutaminyl-L-Lys-D-Ala-D-Ala)-di-trans,octa-cis-undecaprenyl diphosphate + phosphate + H(+) [RHEA:57932]
  beta-D-GlcNAc-(1->4)-Mur2Ac(oyl-L-Ala-gamma-D-Glu-L-Lys-D-Ala-D-Ala)-di-trans,octa-cis-undecaprenyl diphosphate + ATP = beta-D-GlcNAc-(1->4)-Mur2Ac(oyl-L-Ala-gamma-D-O-P-Glu-L-Lys-D-Ala-D-Ala)-di-trans,octa-cis-undecaprenyl diphosphate + ADP [RHEA:59488]
Other members. Genes: SAMN04488543_0478 (A0A1H1LZ38), SAMN04488543_0784 (A0A1H1N498), SAMN04488543_4233 (A0A1H2A5N7)
